FMN biosynthesis in Diaporthe helianthi

Class: Cofactor biosynthesis. Proteins placed by automatic annotation (unreviewed entries).

Sub-pathway: FMN from riboflavin (ATP route)
Step 1 of 1: riboflavin kinase (EC 2.7.1.26). Genes: DHEL01_v212087 (A0A2P5HGZ6), DHEL01_v201828 (A0A2P5IBF3)
  riboflavin + ATP = FMN + ADP + H(+) [RHEA:14357]
